1-deoxy-D-xylulose 5-phosphate biosynthesis in Cysteiniphilum litorale

Class: Metabolic intermediate biosynthesis. Proteins placed by automatic annotation (unreviewed entries).

Sub-pathway: 1-deoxy-D-xylulose 5-phosphate from D-glyceraldehyde 3-phosphate and pyruvate
Step 1 of 1: 1-deoxy-D-xylulose-5-phosphate synthase (EC 2.2.1.7). Genes: dxs (GCM10010995_00050, A0A8J2Z1H7)
  D-glyceraldehyde 3-phosphate + pyruvate + H(+) = 1-deoxy-D-xylulose 5-phosphate + CO2 [RHEA:12605]
